A KEGG organism pathway
Organism: Seohaeicola sp. tig00000074 (Prokaryotes > Bacteria > Alphaproteobacteria > Seohaeicola)
The steps and any description are KEGG's general ones. This genome's genes are matched to them by orthology.
Only part of this genome's gene assignments is listed here.

Reactions:
- GTP => 2,5-Diamino-6-(5-phospho-D-ribosylamino)pyrimidin-4(3H)-one. GTP + 4 H2O <=> Formate + 2,5-Diamino-6-(5-phospho-D-ribosylamino)pyrimidin-4(3H)-one + 2 Orthophosphate (R00425, EC 3.5.4.25). Catalysed by GTP cyclohydrolase II: ribA (ACMUJL_11375), ribA (ACMUJL_13270); 3,4-dihydroxy 2-butanone 4-phosphate synthase / GTP cyclohydrolase II: ribB (ACMUJL_18215).
- 2,5-Diamino-6-(5-phospho-D-ribosylamino)pyrimidin-4(3H)-one => 5-Amino-6-(5'-phosphoribosylamino)uracil. 2,5-Diamino-6-(5-phospho-D-ribosylamino)pyrimidin-4(3H)-one + H2O <=> 5-Amino-6-(5'-phosphoribosylamino)uracil + Ammonia (R03459, EC 3.5.4.26). Catalysed by diaminohydroxyphosphoribosylaminopyrimidine deaminase / 5-amino-6-(5-phosphoribosylamino)uracil reductase: ribD (ACMUJL_18185).
- 5-Amino-6-(5'-phosphoribosylamino)uracil => 5-Amino-6-(5'-phospho-D-ribitylamino)uracil. 5-Amino-6-(5'-phospho-D-ribitylamino)uracil + NADP+ <=> 5-Amino-6-(5'-phosphoribosylamino)uracil + NADPH + H+ (R03458, EC 1.1.1.193). Catalysed by diaminohydroxyphosphoribosylaminopyrimidine deaminase / 5-amino-6-(5-phosphoribosylamino)uracil reductase: ribD.
- D-Ribulose 5-phosphate => L-3,4-Dihydroxybutan-2-one 4-phosphate. D-Ribulose 5-phosphate <=> L-3,4-Dihydroxybutan-2-one 4-phosphate + Formate (R07281, EC 4.1.99.12). Catalysed by 3,4-dihydroxy 2-butanone 4-phosphate synthase / GTP cyclohydrolase II: ribB.
- Reduced FMN => Dimethylbenzimidazole. Reduced FMN + Oxygen <=> Dimethylbenzimidazole + D-Erythrose 4-phosphate + H2O (R09083, EC 1.13.11.79). Catalysed by 5,6-dimethylbenzimidazole synthase: bluB (ACMUJL_08160).

This pathway is Riboflavin metabolism - Seohaeicola sp. tig00000074.
KEGG pathway seoh00740
Class: Metabolism > Metabolism of cofactors and vitamins
